MapMan bin: Chromatin organisation > post-translational histone modification > histone lysine methylation > AOD group histone demethylase activities > lysine-specific demethylase (LDL3)
Species: Dioscorea dumetorum
Database: MapMan bin assignment (PLAZA 5.0)
Identifier: 12.3.3.7.2
Parent bin: Chromatin organisation > post-translational histone modification > histone lysine methylation > AOD group histone demethylase activities

Genes assigned to this bin (1):
- DDU613G0343
